Nucleotide excision repair - Pseudomonas luteola
KEGG pathway plul03420
Organism: Pseudomonas luteola (Prokaryotes > Bacteria > other Gammaproteobacteria > Pseudomonas)
Derived from the reference map by orthology, which does not show that the pathway is active here.
Class: Genetic Information Processing > Replication and repair

## Genes
* FOB45_18470: transcription-repair coupling factor [K03723; EC 5.6.2.4]
* uvrA (FOB45_23090): excinuclease ABC subunit UvrA [K03701]
* uvrA (FOB45_15840): excinuclease ABC subunit A [K03701]
* uvrB (FOB45_17490): excinuclease ABC subunit UvrB [K03702]
* uvrC (FOB45_13805): excinuclease ABC subunit UvrC [K03703]
* uvrD (FOB45_25420): DNA helicase II [K03657; EC 5.6.2.4]
* polA (FOB45_24225): DNA polymerase I [K02335; EC 2.7.7.7]
* ligA (FOB45_12905): NAD-dependent DNA ligase LigA [K01972; EC 6.5.1.2]
* FOB45_18695: ATP-dependent DNA helicase [K10844; EC 5.6.2.3]
